Acetyl-CoA biosynthesis in Vescimonas coprocola

Class: Metabolic intermediate biosynthesis. Proteins placed by automatic annotation (unreviewed entries).

Sub-pathway: acetyl-CoA from acetate
Step 1 of 2: acetate kinase (EC 2.7.2.1). Genes: ackA (MM50RIKEN_02120, A0A810PW61)
  acetate + ATP = acetyl phosphate + ADP [RHEA:11352]
